FoF1-type ATP synthase in Pseudoclostridium thermosuccinogenes DSM 5807

Genome GCF_002896855.1 (Clostridia); 1 of 12 orthologous groups present.

- AtpE, FoF1-type ATP synthase, membrane subunit c/Archaeal/vacuolar-type H+-ATPase, subunit K (COG0636; EC 7.1.2.2): CDO33_RS10695 (WP_103081588.1, 141 aa)
Not found in this genome: AtpA (COG0056), AtpD (COG0055), AtpG (COG0224), AtpH (COG0712), AtpC (COG0355), AtpB (COG0356), AtpF (COG0711), AtpI (COG3312), AtpZ (COG5336), Atp1 (COG5756), AtpR (COG5757)
